A KEGG organism pathway
Organism: Pengzhenrongella phosphoraccumulans (Prokaryotes > Bacteria > Actinomycetota > Pengzhenrongella)
The steps and any description are KEGG's general ones. This genome's genes are matched to them by orthology.

## Reaction sequence 1 (genes listed for only part of it)
1) D-Glyceraldehyde 3-phosphate + Pyruvate <=> 1-Deoxy-D-xylulose 5-phosphate. Pyruvate + D-Glyceraldehyde 3-phosphate <=> 1-Deoxy-D-xylulose 5-phosphate + CO2 (R05636, EC 2.2.1.7). Catalysed by 1-deoxy-D-xylulose-5-phosphate synthase: dxs (VTA80_02215).
2) 1-Deoxy-D-xylulose 5-phosphate => 2-C-Methyl-D-erythritol 4-phosphate. 2-C-Methyl-D-erythritol 4-phosphate + NADP+ <=> 1-Deoxy-D-xylulose 5-phosphate + NADPH + H+ (R05688, EC 1.1.1.267). Catalysed by 1-deoxy-D-xylulose-5-phosphate reductoisomerase: dxr (VTA80_17320).
3) 2-C-Methyl-D-erythritol 4-phosphate => 4-(Cytidine 5'-diphospho)-2-C-methyl-D-erythritol. Reaction R05633. No gene is listed for this step.
4) 4-(Cytidine 5'-diphospho)-2-C-methyl-D-erythritol => 2-Phospho-4-(cytidine 5'-diphospho)-2-C-methyl-D-erythritol. 4-(Cytidine 5'-diphospho)-2-C-methyl-D-erythritol + ATP <=> 2-Phospho-4-(cytidine 5'-diphospho)-2-C-methyl-D-erythritol + ADP (R05634, EC 2.7.1.148). Catalysed by 4-diphosphocytidyl-2-C-methyl-D-erythritol kinase: VTA80_05690.
5) 2-Phospho-4-(cytidine 5'-diphospho)-2-C-methyl-D-erythritol => 2-C-Methyl-D-erythritol 2,4-cyclodiphosphate. Reaction R05637. No gene is listed for this step.
6) 2-C-Methyl-D-erythritol 2,4-cyclodiphosphate => 1-Hydroxy-2-methyl-2-butenyl 4-diphosphate. 2-C-Methyl-D-erythritol 2,4-cyclodiphosphate + 2 Reduced ferredoxin <=> 1-Hydroxy-2-methyl-2-butenyl 4-diphosphate + H2O + 2 Oxidized ferredoxin (R08689, EC 1.17.7.1). Catalysed by (E)-4-hydroxy-3-methylbut-2-enyl-diphosphate synthase: ispG (VTA80_17395). Alternatively: 1-Hydroxy-2-methyl-2-butenyl 4-diphosphate + H2O + Oxidized flavodoxin <=> 2-C-Methyl-D-erythritol 2,4-cyclodiphosphate + Reduced flavodoxin (R10859, EC 1.17.7.3). Catalysed by (E)-4-hydroxy-3-methylbut-2-enyl-diphosphate synthase: ispG.
7) 1-Hydroxy-2-methyl-2-butenyl 4-diphosphate => Isopentenyl diphosphate. 1-Hydroxy-2-methyl-2-butenyl 4-diphosphate + 2 Reduced ferredoxin + 2 H+ <=> Isopentenyl diphosphate + 2 Oxidized ferredoxin + H2O (R05884, EC 1.17.7.4). Catalysed by 4-hydroxy-3-methylbut-2-en-1-yl diphosphate reductase: VTA80_05275.
8) Isopentenyl diphosphate <=> Dimethylallyl diphosphate. Reaction R01123. No gene is listed for this step.

## Reaction sequence 2
1) Dimethylallyl diphosphate + Isopentenyl diphosphate => Geranyl diphosphate. Dimethylallyl diphosphate + Isopentenyl diphosphate <=> Diphosphate + Geranyl diphosphate (R01658, EC 2.5.1.1). Catalysed by geranylgeranyl diphosphate synthase, type I: VTA80_02440, VTA80_07680.
2) Geranyl diphosphate + Isopentenyl diphosphate => trans,trans-Farnesyl diphosphate. Geranyl diphosphate + Isopentenyl diphosphate <=> Diphosphate + trans,trans-Farnesyl diphosphate (R02003, EC 2.5.1.10). Catalysed by geranylgeranyl diphosphate synthase, type I: VTA80_02440, VTA80_07680.
3) trans,trans-Farnesyl diphosphate + Isopentenyl diphosphate => Geranylgeranyl diphosphate. trans,trans-Farnesyl diphosphate + Isopentenyl diphosphate <=> Diphosphate + Geranylgeranyl diphosphate (R02061, EC 2.5.1.29). Catalysed by geranylgeranyl diphosphate synthase, type I: VTA80_02440, VTA80_07680.

## Further reactions
  Acetyl-CoA <=> Acetoacetyl-CoA. 2 Acetyl-CoA <=> CoA + Acetoacetyl-CoA (R00238, EC 2.3.1.9). Catalysed by acetyl-CoA C-acetyltransferase: VTA80_02280, VTA80_04330, VTA80_07830.
  Geranyl diphosphate + Isopentenyl diphosphate => 2-cis,6-trans-Farnesyl diphosphate. Geranyl diphosphate + Isopentenyl diphosphate <=> 2-cis,6-trans-Farnesyl diphosphate + Diphosphate (R08528, EC 2.5.1.68). Catalysed by short-chain Z-isoprenyl diphosphate synthase: VTA80_05330.
  1-Hydroxy-2-methyl-2-butenyl 4-diphosphate => Dimethylallyl diphosphate. Dimethylallyl diphosphate + 2 Oxidized ferredoxin + H2O <=> 1-Hydroxy-2-methyl-2-butenyl 4-diphosphate + 2 Reduced ferredoxin + 2 H+ (R08210, EC 1.17.7.4). Catalysed by 4-hydroxy-3-methylbut-2-en-1-yl diphosphate reductase: VTA80_05275.
  trans,trans-Farnesyl diphosphate => di-trans,poly-cis-Undecaprenyl diphosphate. trans,trans-Farnesyl diphosphate + 8 Isopentenyl diphosphate <=> di-trans,poly-cis-Undecaprenyl diphosphate + 8 Diphosphate (R06447, EC 2.5.1.31). Catalysed by undecaprenyl diphosphate synthase: VTA80_03485.

The pathway described above: Terpenoid backbone biosynthesis - Pengzhenrongella phosphoraccumulans
KEGG pathway pphp00900
Class: Metabolism > Metabolism of terpenoids and polyketides
